Nitrate reduction (assimilation) in Neiella litorisoli

Class: Nitrogen metabolism. Proteins placed by automatic annotation (unreviewed entries).

Other members. Genes: nirB (IC617_17705, A0A8J6QSN6), IC617_02630 (A0A8J6QT14)
